Fatty acids biosynthesis in Breoghania L-A4

Genome GCF_003432385.1 (Alphaproteobacteria); 15 of 15 orthologous groups present.

- AccA, Acetyl-CoA carboxylase alpha subunit (COG0825; EC 6.4.1.2): D1F64_RS22695 (WP_117414811.1, 317 aa)
  hydrogencarbonate + acetyl-CoA + ATP = malonyl-CoA + ADP + phosphate + H(+)
- AccB, Biotin carboxyl carrier protein (COG0511): D1F64_RS09690 (WP_117412276.1, 150 aa)
- AccC, Biotin carboxylase (COG0439; EC 6.3.4.14): D1F64_RS18885 (WP_162901652.1, 428 aa)
  N(6)-biotinyl-L-lysyl-[protein] + hydrogencarbonate + ATP = N(6)-carboxybiotinyl-L-lysyl-[protein] + ADP + phosphate + H(+)
- AccD, Acetyl-CoA carboxylase beta subunit (COG0777; EC 6.4.1.2): D1F64_RS01050 (WP_117410905.1, 316 aa)
  hydrogencarbonate + acetyl-CoA + ATP = malonyl-CoA + ADP + phosphate + H(+)
- FabD, Malonyl CoA-acyl carrier protein transacylase (COG0331; EC 2.3.1.39): D1F64_RS12945 (WP_117412782.1, 804 aa)
  holo-[ACP] + malonyl-CoA = malonyl-[ACP] + CoA
- FabH, 3-oxoacyl-[acyl-carrier-protein] synthase III (COG0332; EC 2.3.1.41;EC 2.3.1.180): D1F64_RS09620 (WP_117412267.1, 326 aa)
  a fatty acyl-[ACP] + malonyl-[ACP] + H(+) = a 3-oxoacyl-[ACP] + holo-[ACP] + CO2; malonyl-[ACP] + acetyl-CoA + H(+) = 3-oxobutanoyl-[ACP] + CO2 + CoA
- FabG, 3-oxoacyl-[acyl-carrier-protein] reductase (COG1028; EC 1.1.1.100): D1F64_RS00780 (WP_117410859.1, 242 aa), D1F64_RS01360 (WP_117410958.1, 256 aa), D1F64_RS02955 (WP_117411201.1, 253 aa), D1F64_RS03095 (WP_117411217.1, 254 aa), D1F64_RS03680 (WP_117411318.1, 236 aa), D1F64_RS05765 (WP_117411642.1, 254 aa), D1F64_RS06550 (WP_117411771.1, 266 aa), D1F64_RS07145 (WP_162901381.1, 233 aa), D1F64_RS08015 (WP_117412010.1, 255 aa), D1F64_RS08380 (WP_117412073.1, 246 aa), D1F64_RS09880 (WP_117412303.1, 255 aa), D1F64_RS10140 (WP_117412347.1, 2545 aa), D1F64_RS12365 (WP_117412699.1, 245 aa), D1F64_RS12420 (WP_205470452.1, 246 aa), D1F64_RS12995 (WP_117412791.1, 885 aa), D1F64_RS13005 (WP_248304776.1, 1133 aa), D1F64_RS17225 (WP_117413416.1, 258 aa), D1F64_RS18050 (WP_117413544.1, 259 aa), D1F64_RS18055 (WP_117413545.1, 259 aa), D1F64_RS18935 (WP_117413687.1, 309 aa), D1F64_RS19420 (WP_117413769.1, 257 aa), D1F64_RS20575 (WP_117413950.1, 260 aa), D1F64_RS20895 (WP_248304534.1, 266 aa), D1F64_RS21880 (WP_117414151.1, 266 aa), D1F64_RS24895 (WP_248304809.1, 263 aa)
  a (3R)-hydroxyacyl-[ACP] + NADP(+) = a 3-oxoacyl-[ACP] + NADPH + H(+)
- FabA, 3-hydroxymyristoyl/3-hydroxydecanoyl-[acyl carrier protein] dehydratase (COG0764; EC 4.2.1.59): D1F64_RS00550 (WP_117410820.1, 168 aa), D1F64_RS10550 (WP_117412411.1, 153 aa)
  a (3R)-hydroxyacyl-[ACP] = a (2E)-enoyl-[ACP] + H2O
- FabI, Enoyl-[acyl-carrier-protein] reductase (COG0623; EC 1.3.1.9): D1F64_RS00540 (WP_117410819.1, 276 aa)
  a 2,3-saturated acyl-[ACP] + NAD(+) = a (2E)-enoyl-[ACP] + NADH + H(+)
- FabB, 3-oxoacyl-[acyl-carrier-protein] synthase (COG0304; EC 2.3.1.41): D1F64_RS12355 (WP_117414576.1, 421 aa), D1F64_RS12955 (WP_117412784.1, 413 aa)
  a fatty acyl-[ACP] + malonyl-[ACP] + H(+) = a 3-oxoacyl-[ACP] + holo-[ACP] + CO2
- PaaJ, Acetyl-CoA acetyltransferase (COG0183; EC 2.3.1.9): D1F64_RS00775 (WP_117410858.1, 394 aa), D1F64_RS02500 (WP_117411134.1, 401 aa), D1F64_RS03565 (WP_117411299.1, 388 aa), D1F64_RS05850 (WP_117411657.1, 402 aa), D1F64_RS08175 (WP_117412039.1, 395 aa), D1F64_RS17950 (WP_117413530.1, 391 aa), D1F64_RS22335 (WP_117414215.1, 401 aa)
  2 acetyl-CoA = acetoacetyl-CoA + CoA
- FadB, 3-hydroxyacyl-CoA dehydrogenase (COG1250; EC 1.1.1.35): D1F64_RS00055 (WP_117410740.1, 293 aa), D1F64_RS05870 (WP_117411661.1, 741 aa), D1F64_RS17945 (WP_248304796.1, 677 aa), D1F64_RS21875 (WP_117414150.1, 304 aa)
  a (3S)-3-hydroxyacyl-CoA + NAD(+) = a 3-oxoacyl-CoA + NADH + H(+)
- CaiD, Enoyl-CoA hydratase/carnithine racemase (COG1024; EC 4.2.1.17;EC 4.2.1.149): D1F64_RS00325 (WP_117410783.1, 313 aa), D1F64_RS01525 (WP_117410983.1, 257 aa), D1F64_RS05870 (WP_117411661.1, 741 aa), D1F64_RS09525 (WP_117412252.1, 368 aa), D1F64_RS11750 (WP_117412603.1, 270 aa), D1F64_RS12965 (WP_162901530.1, 250 aa), D1F64_RS13000 (WP_162901533.1, 2714 aa), D1F64_RS17070 (WP_117413394.1, 268 aa), D1F64_RS17945 (WP_248304796.1, 677 aa), D1F64_RS17970 (WP_205470530.1, 224 aa), D1F64_RS18580 (WP_117413625.1, 265 aa), D1F64_RS22285 (WP_248304821.1, 227 aa), D1F64_RS25185 (WP_205470531.1, 82 aa)
  (1) a 4-saturated-(3S)-3-hydroxyacyl-CoA = a (3E)-enoyl-CoA + H2O. (2) a (3S)-3-hydroxyacyl-CoA = a (2E)-enoyl-CoA + H2O; (R)-carnitinyl-CoA = crotonobetainyl-CoA + H2O
- CaiA, Acyl-CoA dehydrogenase (COG1960; EC 1.3.99.-): D1F64_RS01355 (WP_117414339.1, 402 aa), D1F64_RS05840 (WP_117411656.1, 598 aa), D1F64_RS06850 (WP_117414476.1, 409 aa), D1F64_RS07890 (WP_117411993.1, 406 aa), D1F64_RS09520 (WP_117412251.1, 379 aa), D1F64_RS17955 (WP_117413531.1, 398 aa), D1F64_RS17960 (WP_205470529.1, 302 aa), D1F64_RS21120 (WP_117414030.1, 564 aa), D1F64_RS24230 (WP_248304612.1, 246 aa), D1F64_RS24235 (WP_248304613.1, 138 aa)
- AcpP, Acyl carrier protein (COG0236): D1F64_RS10140 (WP_117412347.1, 2545 aa), D1F64_RS12360 (WP_117412698.1, 78 aa), D1F64_RS13000 (WP_162901533.1, 2714 aa), D1F64_RS13005 (WP_248304776.1, 1133 aa), D1F64_RS13015 (WP_162901534.1, 2841 aa), D1F64_RS18975 (WP_117413694.1, 85 aa), D1F64_RS23405 (WP_162901531.1, 500 aa)
